MapMan bin: RNA biosynthesis > transcriptional regulation > AP2/ERF  transcription factor superfamily
Species: Avicennia marina
Database: MapMan bin assignment (PLAZA 5.0)
Identifier: 15.5.7
Parent bin: RNA biosynthesis > transcriptional regulation
Child terms with annotated genes: RNA biosynthesis > transcriptional regulation > AP2/ERF  transcription factor superfamily > transcription factor (ERF) (74); RNA biosynthesis > transcriptional regulation > AP2/ERF  transcription factor superfamily > transcription factor (DREB) (55); RNA biosynthesis > transcriptional regulation > AP2/ERF  transcription factor superfamily > transcription factor (AP2) (26); RNA biosynthesis > transcriptional regulation > AP2/ERF  transcription factor superfamily > transcription factor (APD1) (3); RNA biosynthesis > transcriptional regulation > AP2/ERF  transcription factor superfamily > transcription factor (AP2-RAV) (5)

RNA biosynthesis > transcriptional regulation > AP2/ERF  transcription factor superfamily > transcription factor (ERF) (74):
MSTRG.10120, MSTRG.10678, MSTRG.10918, MSTRG.10919, MSTRG.10920, MSTRG.1098, MSTRG.11133, MSTRG.11171, MSTRG.11621, MSTRG.11938, MSTRG.12134, MSTRG.12537, MSTRG.12994, MSTRG.13204, MSTRG.13528, MSTRG.13529, MSTRG.13871, MSTRG.141, MSTRG.142, MSTRG.143, MSTRG.14459, MSTRG.15135, MSTRG.15858, MSTRG.15859, MSTRG.16745,
MSTRG.18135, MSTRG.1824, MSTRG.18319, MSTRG.18536, MSTRG.20155, MSTRG.20793, MSTRG.21258, MSTRG.21648, MSTRG.21649, MSTRG.22363, MSTRG.2237, MSTRG.2238, MSTRG.22524, MSTRG.22734, MSTRG.22846, MSTRG.23294, MSTRG.24687, MSTRG.2517, MSTRG.26003, MSTRG.27221, MSTRG.27222, MSTRG.27223, MSTRG.27587, MSTRG.27725, MSTRG.3692,
MSTRG.3886, MSTRG.4128, MSTRG.4130, MSTRG.4539, MSTRG.454, MSTRG.4692, MSTRG.4711, MSTRG.63, MSTRG.6954, MSTRG.7351, MSTRG.7670, MSTRG.8053, MSTRG.833, MSTRG.8405, MSTRG.8406, MSTRG.8492, MSTRG.8681, MSTRG.8848, MSTRG.8849, MSTRG.8850, MSTRG.9411, MSTRG.9538, MSTRG.9898, MSTRG.9899

RNA biosynthesis > transcriptional regulation > AP2/ERF  transcription factor superfamily > transcription factor (DREB) (55):
- MSTRG.10612
- MSTRG.11929
- MSTRG.15216
- MSTRG.28161
- MSTRG.25493
- MSTRG.1808
- MSTRG.1065
- MSTRG.15378
- MSTRG.19235
- MSTRG.26488
- MSTRG.25074
- MSTRG.11770
- MSTRG.24966
- MSTRG.17143
- MSTRG.12022
- MSTRG.1896
- MSTRG.11699
- MSTRG.10495
- MSTRG.19440
- MSTRG.25909
- MSTRG.4920
- MSTRG.14204
- MSTRG.19439
- MSTRG.1895
- MSTRG.2559
- MSTRG.14023
- MSTRG.13883
- MSTRG.1658
- MSTRG.8921
- MSTRG.25573
- MSTRG.20705
- MSTRG.27301
- MSTRG.25574
- MSTRG.8353
- MSTRG.27317
- MSTRG.24350
- MSTRG.8769
- MSTRG.8937
- MSTRG.12023
- MSTRG.25666
- MSTRG.22651
- MSTRG.11039
- MSTRG.6016
- MSTRG.15707
- MSTRG.24470
- MSTRG.3792
- MSTRG.4804
- MSTRG.8770
- MSTRG.1586
- MSTRG.22142
- MSTRG.12310
- MSTRG.22242
- MSTRG.3436
- MSTRG.26375
- MSTRG.27318

RNA biosynthesis > transcriptional regulation > AP2/ERF  transcription factor superfamily > transcription factor (AP2) (26):
- MSTRG.10295
- MSTRG.12619
- MSTRG.15343
- MSTRG.15380
- MSTRG.16321
- MSTRG.18626
- MSTRG.19711
- MSTRG.20480
- MSTRG.21157
- MSTRG.22206
- MSTRG.22549
- MSTRG.22841
- MSTRG.23732
- MSTRG.25020
- MSTRG.2600
- MSTRG.26729
- MSTRG.27449
- MSTRG.2869
- MSTRG.3435
- MSTRG.3483
- MSTRG.3727
- MSTRG.7574
- MSTRG.8162
- MSTRG.8196
- MSTRG.9203
- MSTRG.9391

RNA biosynthesis > transcriptional regulation > AP2/ERF  transcription factor superfamily > transcription factor (APD1) (3):
- MSTRG.12776
- MSTRG.18836
- MSTRG.20969

RNA biosynthesis > transcriptional regulation > AP2/ERF  transcription factor superfamily > transcription factor (AP2-RAV) (5):
- MSTRG.7684
- MSTRG.13506
- MSTRG.26289
- MSTRG.2259
- MSTRG.818
